L-tryptophan biosynthesis in Saccharopolyspora rhizosphaerae

Class: Amino-acid biosynthesis. Proteins placed by automatic annotation (unreviewed entries).

Sub-pathway: L-tryptophan from chorismate
Step 1 of 5: anthranilate synthase (EC 4.1.3.27). Genes: trpE (EIL87_13210, A0A3R8Q3B9)
  chorismate + L-glutamine = anthranilate + pyruvate + L-glutamate + H(+) [RHEA:21732]
Step 2 of 5: anthranilate phosphoribosyltransferase (EC 2.4.2.18). Genes: trpD (EIL87_19480, A0A426JP40)
  N-(5-phospho-beta-D-ribosyl)anthranilate + diphosphate = 5-phospho-alpha-D-ribose 1-diphosphate + anthranilate [RHEA:11768]
Step 4 of 5: indole-3-glycerol-phosphate synthase (EC 4.1.1.48). Genes: trpC (EIL87_13200, A0A3R8NZ43)
  1-(2-carboxyphenylamino)-1-deoxy-D-ribulose 5-phosphate + H(+) = (1S,2R)-1-C-(indol-3-yl)glycerol 3-phosphate + CO2 + H2O [RHEA:23476]
Step 5 of 5: tryptophan synthase (EC 4.2.1.20). Genes: trpB (EIL87_13195, A0A3R8P4A3), trpA (EIL87_13190, A0A3R8VER4)
  (1S,2R)-1-C-(indol-3-yl)glycerol 3-phosphate + L-serine = D-glyceraldehyde 3-phosphate + L-tryptophan + H2O [RHEA:10532]
